AGORA2 Eggerthella lenta AB12n2: Propanoate metabolism
Organism: Eggerthella lenta AB12n2
9 reactions and 28 genes.

- 2-Hydroxybutyrate + NAD+ <-> 2-Oxobutanoate + H+ + NADH in the cytosol. 2-Hydroxybutyrate:NAD+ Oxidoreductase (EC 1.1.1.27), encoded by Eggerthella_lenta_AB12n2.CDS.318 or Eggerthella_lenta_AB12n2.CDS.318_CDS. Rhea 36374; KEGG R01000; MetaNetX MNXR94796.
- Acetoacetate + ATP + CoA -> Acetoacetyl-CoA + AMP + Diphosphate in the cytosol. Acetoacetyl Coenzyme A:Acetate Coa-Transferase (EC 6.2.1.16), encoded by (Eggerthella_lenta_AB12n2.CDS.2014_CDS or Eggerthella_lenta_AB12n2.CDS.2815 or Eggerthella_lenta_AB12n2.CDS.588_CDS or Eggerthella_lenta_AB12n2.CDS.587_CDS or Eggerthella_lenta_AB12n2.CDS.629_CDS or Eggerthella_lenta_AB12n2.CDS.629 or Eggerthella_lenta_AB12n2.CDS.2326 or Eggerthella_lenta_AB12n2.CDS.2326_CDS or Eggerthella_lenta_AB12n2.CDS.2815_CDS or Eggerthella_lenta_AB12n2.CDS.2014 or Eggerthella_lenta_AB12n2.CDS.587 or Eggerthella_lenta_AB12n2.CDS.588) and unknown gene. Rhea 16120; KEGG R01357; MetaNetX MNXR95136.
- (R)-methylmalonyl-CoA(5-) <-> (S)-methylmalonyl-CoA(5-) in the cytosol. methylmalonyl-CoA epimerase (EC 5.1.99.1), encoded by Eggerthella_lenta_AB12n2.CDS.1072 or Eggerthella_lenta_AB12n2.CDS.1072_CDS. MetaNetX MNXR83385.
- (S)-methylmalonyl-CoA(5-) + Pyruvate <-> Oxaloacetate + Propanoyl-CoA in the cytosol. S 2 Methyl 3 oxopropanoyl CoA pyruvate carboxyltransferase, encoded by Eggerthella_lenta_AB12n2.CDS.761 or Eggerthella_lenta_AB12n2.CDS.761_CDS. MetaNetX MNXR84576.
- Malonyl-CoA + Pyruvate <-> Acetyl-CoA + Oxaloacetate in the cytosol. Malonyl CoA pyruvate carboxytransferase, encoded by Eggerthella_lenta_AB12n2.CDS.761 or Eggerthella_lenta_AB12n2.CDS.761_CDS. MetaNetX MNXR14578.
- phosphate + Propanoyl-CoA -> CoA + Propanoyl phosphate in the cytosol. Phosphate acetyltransferase (EC 2.3.1.8), encoded by Eggerthella_lenta_AB12n2.CDS.703 or Eggerthella_lenta_AB12n2.CDS.703_CDS. MetaNetX MNXR4501.
- ADP + Propanoyl phosphate <-> ATP + Propionate in the cytosol. Propionate kinase (EC 2.7.2.1), encoded by Eggerthella_lenta_AB12n2.CDS.702 or Eggerthella_lenta_AB12n2.CDS.702_CDS. MetaNetX MNXR4375.
- ATP + CoA + Propionate -> ADP + phosphate + Propanoyl-CoA in the cytosol. Acetate Coenzyme A Ligase (ADP-Forming) (EC 6.2.1.13), encoded by (Eggerthella_lenta_AB12n2.CDS.723_CDS or Eggerthella_lenta_AB12n2.CDS.723 or Eggerthella_lenta_AB12n2.CDS.938 or Eggerthella_lenta_AB12n2.CDS.938_CDS) and unknown gene. MetaNetX MNXR95221.
- CoA + 3-oxopropanoate + NADP+ <-> H+ + Malonyl-CoA + NADPH in the cytosol. 3-Oxopropanoate:NADP+ oxidoreductase (decarboxylating, CoA-acetylating), encoded by Eggerthella_lenta_AB12n2.CDS.2192_CDS or Eggerthella_lenta_AB12n2.CDS.2192. MetaNetX MNXR8994.

Genes: Eggerthella_lenta_AB12n2.CDS.318, Eggerthella_lenta_AB12n2.CDS.318_CDS, Eggerthella_lenta_AB12n2.CDS.2014_CDS, Eggerthella_lenta_AB12n2.CDS.2815, Eggerthella_lenta_AB12n2.CDS.588_CDS, Eggerthella_lenta_AB12n2.CDS.587_CDS, Eggerthella_lenta_AB12n2.CDS.629_CDS, Eggerthella_lenta_AB12n2.CDS.629, Eggerthella_lenta_AB12n2.CDS.2326, Eggerthella_lenta_AB12n2.CDS.2326_CDS, Eggerthella_lenta_AB12n2.CDS.2815_CDS, Eggerthella_lenta_AB12n2.CDS.2014, Eggerthella_lenta_AB12n2.CDS.587, Eggerthella_lenta_AB12n2.CDS.588, Eggerthella_lenta_AB12n2.CDS.723_CDS, Eggerthella_lenta_AB12n2.CDS.723, Eggerthella_lenta_AB12n2.CDS.938, Eggerthella_lenta_AB12n2.CDS.938_CDS, Eggerthella_lenta_AB12n2.CDS.761, Eggerthella_lenta_AB12n2.CDS.761_CDS, Eggerthella_lenta_AB12n2.CDS.1072, Eggerthella_lenta_AB12n2.CDS.1072_CDS, Eggerthella_lenta_AB12n2.CDS.2192_CDS, Eggerthella_lenta_AB12n2.CDS.2192, Eggerthella_lenta_AB12n2.CDS.702, Eggerthella_lenta_AB12n2.CDS.702_CDS, Eggerthella_lenta_AB12n2.CDS.703, Eggerthella_lenta_AB12n2.CDS.703_CDS